Pathway: Toluene degradation - Sphingorhabdus sp. YGSMI21
KEGG pathway sphy00623
Organism: Sphingorhabdus sp. YGSMI21 (Prokaryotes > Bacteria > Alphaproteobacteria > Sphingorhabdus)
The steps and any description are KEGG's general ones. This genome's genes are matched to them by orthology.
Class: Metabolism > Xenobiotics biodegradation and metabolism

Reactions
- Toluene => Benzyl alcohol. Benzyl alcohol + 2 Oxidized ferredoxin + H2O <=> Toluene + Oxygen + 2 Reduced ferredoxin + 2 H+ (R02550, EC 1.14.15.26). Catalysed by toluene methyl-monooxygenase: CHN51_07015; toluene methyl-monooxygenase electron transfer component: CHN51_07010.
- Benzyl alcohol => Benzaldehyde. Benzyl alcohol + NAD+ <=> Benzaldehyde + NADH + H+ (R01763, EC 1.1.1.90). Catalysed by aryl-alcohol dehydrogenase: CHN51_07280.
- 4-Cresol => 4-Hydroxybenzaldehyde. 4-Cresol + 4 Oxidized azurin + H2O <=> 4-Hydroxybenzaldehyde + 4 Reduced azurin + 4 H+ (R02675, EC 1.17.9.1). Catalysed by 4-cresol dehydrogenase (hydroxylating) flavoprotein subunit: CHN51_06845, CHN51_06865.
- 3-Chloro-2-methyldienelactone => 3-Chloro-2-methylmaleylacetate. 3-Chloro-2-methyldienelactone + H2O <=> 3-Chloro-2-methylmaleylacetate (R09220, EC 3.1.1.45). Catalysed by carboxymethylenebutenolidase: CHN51_05275.
- 2-Chloro-5-methyl-cis-dienelactone => 2-Chloro-5-methylmaleylacetate. 2-Chloro-5-methyl-cis-dienelactone + H2O <=> 2-Chloro-5-methylmaleylacetate (R09222, EC 3.1.1.45). Catalysed by carboxymethylenebutenolidase: CHN51_05275.
- 2,4-Dimethylphenol => 4-Hydroxy-3-methylbenzaldehyde. 2,4-Dimethylphenol + 4 Oxidized azurin + H2O <=> 4-Hydroxy-3-methylbenzaldehyde + 4 Reduced azurin + 4 H+ (R11194, EC 1.17.9.1). Catalysed by 4-cresol dehydrogenase (hydroxylating) flavoprotein subunit: CHN51_06845, CHN51_06865.
